Tetrahydrofolate interconversion in Xenorhabdus stockiae

Class: One-carbon metabolism. Proteins placed by automatic annotation (unreviewed entries).

Member: glycine hydroxymethyltransferase (EC 2.1.2.1). Genes: glyA (Xsto_02935, A0A2D0KM60)
  (6R)-5,10-methylene-5,6,7,8-tetrahydrofolate + glycine + H2O = (6S)-5,6,7,8-tetrahydrofolate + L-serine [RHEA:15481]
Member: methylenetetrahydrofolate reductase (NADH) (EC 1.5.1.54); methylenetetrahydrofolate reductase [NAD(P)H] (EC 1.5.1.20). Genes: Xsto_03147 (A0A2D0KLI5)
  (6S)-5-methyl-5,6,7,8-tetrahydrofolate + NAD(+) = (6R)-5,10-methylene-5,6,7,8-tetrahydrofolate + NADH + H(+) [RHEA:19821]
Member: methylenetetrahydrofolate dehydrogenase (NADP(+)) (EC 1.5.1.5); methenyltetrahydrofolate cyclohydrolase (EC 3.5.4.9). Genes: folD (Xsto_00404, A0A2D0KVT9)
  (6R)-5,10-methylene-5,6,7,8-tetrahydrofolate + NADP(+) = (6R)-5,10-methenyltetrahydrofolate + NADPH [RHEA:22812]
  (6R)-5,10-methenyltetrahydrofolate + H2O = (6R)-10-formyltetrahydrofolate + H(+) [RHEA:23700]
